A KEGG organism pathway
Organism: Cyanobium gracile (Prokaryotes > Bacteria > Cyanobacteriota > Cyanobium)
Derived from the reference map by orthology, which does not show that the pathway is active here.

[Reaction sequence 1]
Step 1: UDP-glucose => UDP-glucuronate. UDP-glucose + H2O + 2 NAD+ <=> UDP-glucuronate + 2 NADH + 2 H+ (R00286, EC 1.1.1.22). Catalysed by UDPglucose 6-dehydrogenase: Cyagr_2148.
Step 2: UDP-glucuronate <=> UDP-D-galacturonate (R01385, EC 5.1.3.6). Catalysed by UDP-glucuronate 4-epimerase: Cyagr_2146.

[Further reactions]
D-Glucuronate <=> L-Gulonate. L-Gulonate + NADP+ <=> D-Glucuronate + NADPH + H+ (R01481, EC 1.1.1.2). Catalysed by alcohol dehydrogenase (NADP+): Cyagr_1949.
D-Glucuronolactone <=> D-Glucarate. D-Glucuronolactone + NAD+ + 2 H2O <=> D-Glucarate + NADH + H+ (R02957, EC 1.2.1.3). Catalysed by aldehyde dehydrogenase (NAD+): Cyagr_2982.
2,5-Dioxopentanoate <=> 2-Oxoglutarate. 2,5-Dioxopentanoate + NADP+ + H2O <=> 2-Oxoglutarate + NADPH + H+ (R00264, EC 1.2.1.3). Catalysed by aldehyde dehydrogenase (NAD+): Cyagr_2982.

Name of this pathway: Ascorbate and aldarate metabolism - Cyanobium gracile
KEGG pathway cgc00053
Class: Metabolism > Carbohydrate metabolism

[Modules complete in this genome]
UDP-GlcA/GalA biosynthesis, UDP-Glc => UDP-GlcA => UDP-GalA (M00999)
